Menaquinone biosynthesis in Gemmatimonas groenlandica

Class: Quinol/quinone metabolism. Proteins placed by automatic annotation (unreviewed entries).

Sub-pathway: menaquinol from 1,4-dihydroxy-2-naphthoate
Step 2 of 2: demethylmenaquinone methyltransferase (EC 2.1.1.163). Genes: menG (HKW67_02285, A0A6M4IN36), menG (HKW67_08630, A0A6M4IPY5)
  a 2-demethylmenaquinol + S-adenosyl-L-methionine = a menaquinol + S-adenosyl-L-homocysteine + H(+) [RHEA:42640]

Not placed at a step:
Member: aminodeoxyfutalosine synthase (EC 2.5.1.120). Genes: mqnE (HKW67_05875, A0A6M4IME5)
  3-[(1-carboxyvinyl)-oxy]benzoate + S-adenosyl-L-methionine + H2O = 6-amino-6-deoxyfutalosine + hydrogencarbonate + L-methionine + H(+) [RHEA:33075]
Member: cyclic dehypoxanthinyl futalosine synthase (EC 1.21.98.1). Genes: mqnC (HKW67_05885, A0A6M4IKA6)
  dehypoxanthine futalosine + S-adenosyl-L-methionine = cyclic dehypoxanthinylfutalosinate + 5'-deoxyadenosine + L-methionine + H(+) [RHEA:33083]
Member: 5,8-dihydroxy-2-naphthoate synthase (EC 4.1.99.29). Genes: mqnD (HKW67_17255, A0A6M4IY32)
  cyclic dehypoxanthinylfutalosinate = 1,4-dihydroxy-6-naphthoate + dihydroxyacetone [RHEA:33087]
Member: chorismate dehydratase (EC 4.2.1.151). Genes: mqnA (HKW67_05880, A0A6M4IMS0)
  chorismate = 3-[(1-carboxyvinyl)-oxy]benzoate + H2O [RHEA:40051]
